RNA biosynthesis (part 1 of 2)
Brachypodium distachyon, MapMan bin assignment (PLAZA 5.0)

Identifier: 15
Child terms with annotated genes: RNA biosynthesis > DNA-dependent RNA polymerase (Pol) complexes (39); RNA biosynthesis > RNA polymerase I-dependent transcription (8); RNA biosynthesis > RNA polymerase II-dependent transcription (168); RNA biosynthesis > RNA polymerase III-dependent transcription (27); RNA biosynthesis > transcriptional regulation (1774); RNA biosynthesis > organelle machinery (80)

RNA biosynthesis > DNA-dependent RNA polymerase (Pol) complexes (39):
LOC100846820, LOC100836489, LOC100825545, LOC100844296, LOC100839312, LOC100836334, LOC100839519, LOC100840962, LOC100843177, LOC100845664, LOC100833791, LOC100831395, LOC100842749, LOC100837358, LOC100832497, LOC100828953, LOC100833824, LOC100834726, LOC100821466, LOC100834353, LOC100840396, LOC100821357, LOC104583855, LOC100842842, LOC100841250,
LOC100830443, LOC100821003, LOC100844964, LOC100844690, LOC100842614, LOC100828839, LOC100828005, LOC100839460, LOC100822387, LOC100821444, LOC100822006, Bradi1g78511, LOC100838357, LOC100839628

RNA biosynthesis > RNA polymerase I-dependent transcription (8):
- LOC100824902 (cyclin-D-binding Myb-like transcription factor 1)
- LOC100826720 (TATA box-binding protein-associated factor RNA polymerase I subunit B)
- LOC100827862 (RNA polymerase I-specific transcription initiation factor RRN3)
- LOC100835360 (DNA-directed RNA polymerase I subunit rpa49)
- LOC100835667 (plant-specific TFIIB-related protein 1)
- LOC100836714 (RNA polymerase I termination factor)
- LOC100839950 (CCG-binding protein 1)
- LOC100842949 (mediator-associated protein 2)

RNA biosynthesis > RNA polymerase II-dependent transcription (168):
LOC100837458, LOC100837665, LOC100843964, LOC100845278, LOC100844135, LOC100827117, LOC100840942, LOC100828639, LOC100842292, LOC100842454, LOC100834674, LOC104584535, LOC100823282, LOC100838369, LOC100844124, LOC100838715, LOC100824795, LOC100833383, LOC100835219, LOC100834966, LOC100842234, LOC100844572, Bradi1g68631, LOC100837002, LOC100838919,
LOC100846337, LOC100842017, LOC100845126, LOC100831854, LOC100824403, LOC100830061, LOC100837005, LOC100829376, LOC100824513, LOC100828741, Bradi2g61310, LOC100826944, LOC100822959, LOC100825324, LOC100844231, LOC100835632, LOC100843564, LOC100829730, LOC100833358, LOC100829137, Bradi4g30892, LOC100824647, LOC100832517, LOC100833815, LOC100823557,
LOC100836701, LOC100834532, LOC100830008, LOC100837285, LOC100832670, LOC100826108, LOC100826613, LOC100821382, LOC100836963, LOC100846001, LOC100823677, LOC104584385, LOC100821735, LOC100842728, LOC100843935, LOC100822852, LOC100830054, LOC100828457, LOC100846625, LOC100843505, LOC100835981, LOC100821508, LOC100837580, LOC100821206, LOC100827987,
Bradi1g00427, LOC104581277, LOC100840919, LOC100835335, LOC100826631, LOC100830439, LOC100841072, LOC104581522, LOC104584727, LOC100828270, LOC100831832, LOC100843529, LOC100821880, LOC100827181, LOC100830908, LOC100828994, LOC100831999, Bradi2g04541, LOC100836267, LOC100833758, LOC100834936, LOC100824230, LOC100846695, LOC100839818, LOC100830680,
LOC100836217, LOC100829620, LOC100837441, LOC100833314, LOC100835917, LOC100835170, LOC100839042, LOC100834322, LOC100839256, LOC100828128, LOC100840721, LOC100821251, LOC100827851, LOC100823511, LOC100844677, LOC100821745, LOC100845558, LOC100823414, LOC112271987, LOC100825427, LOC100840976, LOC100827824, LOC100842277, LOC100828557, LOC100830621,
LOC100825260, LOC100836145, Bradi3g57590, LOC100822542, LOC100831039, LOC100827776, LOC100834194, LOC100835172, LOC104585488, LOC100821588, LOC100833737, LOC100845916, LOC100830991, LOC100841446, LOC100833387, LOC100829683, LOC100831091, LOC100820848, LOC100826158, LOC100828721, LOC100834480, LOC100820835, Bradi1g30300, LOC100821187, LOC100838901,
LOC100825683, Bradi4g03840, Bradi1g04097, LOC100840659, LOC100821849, LOC104585157, LOC100843773, LOC100836901, LOC100846378, LOC100837075, LOC100835663, LOC100836474, LOC100845488, Bradi1g13863, LOC100827215, LOC100843036, LOC104584495, LOC100829985

RNA biosynthesis > RNA polymerase III-dependent transcription (27):
- LOC100846711 (uncharacterized LOC100846711)
- LOC100836217 (TATA-binding protein 2)
- LOC100837993 (DNA-directed RNA polymerase III subunit RPC3)
- LOC100840180 (transcription factor IIIB 90 kDa subunit)
- LOC100838866 (general transcription factor 3C polypeptide 5)
- LOC100827085 (transcription factor IIIA)
- LOC100837002 (TATA-binding protein 2)
- LOC100833252 (DNA-directed RNA polymerase III subunit RPC4)
- LOC100832954 (zinc finger transcription factor YY1)
- Bradi4g39279
- Bradi3g11037
- LOC100832670 (TATA-box-binding protein 1)
- LOC100833846 (uncharacterized LOC100833846)
- LOC100840897 (DNA-directed RNA polymerase III subunit rpc6)
- LOC100834525 (zinc finger transcription factor YY1)
- LOC100846116 (uncharacterized LOC100846116)
- LOC100844933 (glutamic acid-rich protein)
- LOC100824963 (uncharacterized LOC100824963)
- LOC100827200 (general transcription factor 3C polypeptide 6)
- LOC100827775 (repressor of RNA polymerase III transcription MAF1 homolog)
- LOC100836051 (uncharacterized LOC100836051)
- LOC100834988 (DNA-directed RNA polymerase III subunit RPC4)
- LOC100837203 (repressor of RNA polymerase III transcription MAF1 homolog)
- LOC100845584 (transcription factor IIIA)
- LOC100831287 (general transcription factor 3C polypeptide 3)
- LOC104581510 (uncharacterized LOC104581510)
- LOC100832994 (DNA-directed RNA polymerase III subunit rpc6)

RNA biosynthesis > transcriptional regulation (1774):
LOC100823938, LOC100840700, LOC100835807, LOC100834360, LOC100840328, LOC100838021, LOC100835539, LOC100828656, LOC100841560, LOC100839418, LOC100823746, LOC100823903, LOC100822797, LOC100830949, Bradi1g70942, LOC100835617, LOC100830019, LOC100835899, LOC104583951, LOC100828296, LOC100832024, LOC100834723, LOC100843798, LOC100846398, LOC100824579,
LOC100834763, LOC100845620, LOC100825215, LOC100826461, LOC100828596, LOC100832233, LOC112271665, LOC100829284, LOC100834660, LOC104585056, LOC100846624, LOC106866126, LOC100822019, LOC100837721, LOC100834693, Bradi2g59192, LOC100832625, LOC100836943, LOC100831687, LOC100826588, LOC100837850, LOC100844221, LOC100835544, LOC100836914, LOC100839650,
LOC100837261, LOC100824326, LOC100844657, LOC100831216, LOC100832929, LOC100846018, Bradi4g26170, LOC100825486, LOC100839337, LOC100826656, LOC100829364, LOC100838127, LOC100833764, LOC104582109, Bradi4g29939, LOC100844646, LOC100827469, LOC100845583, LOC100830721, LOC100836102, LOC100842577, Bradi2g07986, LOC100837152, LOC100838422, LOC100841220,
LOC100824416, LOC100827355, LOC104584188, LOC104584003, LOC100832005, LOC100829904, LOC100841788, LOC100839004, LOC100835071, LOC100836677, LOC100830290, LOC100845150, LOC100824846, LOC100840602, LOC100845137, LOC104585044, LOC100836839, LOC100825141, LOC100829403, LOC100838548, LOC100840483, LOC100844863, LOC100845846, LOC100825990, LOC100843665,
LOC100846147, Bradi3g00737, LOC100839530, LOC104585180, LOC104582007, Bradi2g16120, LOC100827487, LOC100833240, LOC100836763, LOC100834218, LOC104584958, LOC100828664, LOC100835143, LOC100831445, LOC100821743, LOC104582267, LOC100828852, LOC100845924, LOC100844577, LOC100834497, LOC100834934, SWN3, LOC100827479, LOC100822707, Bradi3g29324,
LOC100824190, LOC100823678, LOC100831711, LOC100841230, LOC100832359, Bradi2g26413, LOC100825592, LOC100826112, LOC100833856, LOC100845555, LOC100840827, LOC100837558, LOC100822735, LOC104581727, LOC100827879, LOC112270694, LOC100823250, Bradi2g46301, LOC100844374, LOC100842886, LOC100827008, LOC104582208, LOC100834134, LOC100837658, LOC100838899,
LOC100827898, LOC100827364, LOC100827096, LOC100833579, LOC100829401, LOC100838099, LOC112270757, LOC100823554, LOC100839802, LOC100839211, LOC104583318, LOC100833334, LOC104582592, LOC100842103, LOC100822382, LOC112270741, LOC100833053, LOC100824786, LOC100826141, LOC100841136, LOC100837963, LOC100836392, LOC100827854, LOC100826119, LOC100842022,
LOC100823833, LOC104581807, LOC100841048, LOC100830809, LOC100820905, LOC112268560, LOC100827983, LOC100845889, LOC100829358, LOC100824318, LOC100845536, LOC100839205, LOC100820925, LOC104583861, LOC100836378, LOC100844674, LOC100825824, LOC100841784, LOC100841363, LOC100844767, LOC100843796, LOC100828263, LOC100830272, LOC112269996, LOC100825087,
LOC104585443, LOC100835736, LOC100825107, LOC100845496, Bradi1g75370, LOC100821948, LOC100824834, LOC100843215, LOC100832651, LOC100825159, LOC100842126, LOC100840938, LOC100825099, LOC104583141, Bradi3g39278, LOC104584609, LOC100830181, LOC100837251, AGL6, LOC100837058, LOC100836133, LOC100843834, LOC100839301, LOC104584324, LOC100824807,
LOC100829992, LOC100826845, LOC100823489, LOC100846351, LOC100821748, LOC104583882, LOC100844941, LOC100836837, LOC100839073, LOC100836054, LOC100828399, LOC100834369, LOC100842790, LOC100845592, LOC100834958, LOC100831834, LOC100833126, LOC100825121, LOC104582149, LOC100825639, LOC100830728, LOC100844123, LOC100832754, LOC100826056, LOC100840138,
LOC100843549, Bradi4g14273, LOC100838629, LOC100836250, LOC100833406, LOC100846221, LOC104584886, LOC100833822, LOC100836269, LOC100831814, LOC100825052, LOC104581693, LOC100840174, LOC100843010, LOC100833083, LOC100822848, LOC100846176, LOC100826107, LOC104582286, LOC100843507, Bradi2g31276, LOC104582555, LOC100829710, Bradi2g13261, LOC100821927,
LOC100822753, LOC100839663, LOC100841283, LOC100829132, LOC100836876, LOC100829413, LOC100837299, LOC100844270, LOC100846903, LOC100836443, LOC100821729, LOC100824899, LOC100830810, Bradi1g35322, LOC100838838, LOC100824064, Bradi1g76440, LOC100836752, Bradi3g06820, LOC100838726, LOC100838863, LOC100841919, LOC100844294, LOC100821963, LOC100826778,
LOC100842154, LOC100841844, LOC100822072, LOC100829508, LOC100836104, MADS2, LOC104584754, LOC100827354, LOC100828498, LOC100827695, LOC100837352, LOC100828697, LOC106866873, LOC100840783, LOC100837476, LOC100825301, LOC100834868, LOC100836288, LOC100844769, LOC100828326, LOC100835707, LOC100834885, LOC100837512, LOC100845756, LOC100827193,
LOC100822592, LOC104581929, LOC104584262, LOC100830806, LOC100822236, LOC100834181, LOC100837899, LOC100840222, LOC100831444, LOC100828679, LOC100830017, LOC106865416, LOC100826444, LOC100823840, LOC100841969, LOC100835778, LOC100837360, LOC100835634, LOC104583345, LOC100828705, LOC100826089, LOC100845338, Bradi1g44269, LOC112271428, LOC100838539,
Bradi2g31600, LOC104585091, LOC104585203, Bradi3g33355, Bradi4g02673, LOC100843820, LOC100827662, LOC100846609, LOC100832335, LOC100842660, LOC100823553, LOC100840502, LOC112270874, LOC100822452, LOC100843301, LOC100828131, LOC100825001, Bradi1g47465, LOC100825768, LOC100841383, LOC100824797, LOC100825137, LOC100824146, LOC100829055, LOC100830240,
LOC100827812, LOC100829306, LOC100834626, LOC100844682, LOC100840214, LOC100827437, LOC100821289, LOC100841768, LOC100826021, LOC100836758, LOC100822722, LOC100826254, LOC100823737, LOC100832413, LOC100823758, LOC100841519, LOC104583870, LOC100836508, LOC100838335, LOC100827453, LOC100827363, LOC100825657, LOC100832564, LOC100828744, LOC112268857,
LOC100837397, LOC112269400, LOC100837965, LOC100841013, LOC100840954, LOC100836853, LOC100821032, LOC100843643, LOC100836462, LOC100839472, LOC100842604, LOC100823886, LOC100830070, LOC100840197, LOC100826453, LOC100835109, LOC100838704, LOC100839417, LOC100825554, LOC104584433, LOC100836061, LOC100820976, LOC100840834, LOC100825862, LOC100833716,
LOC100825393, LOC100821336, LOC100821263, LOC100846607, LOC100841772, LOC100840296, LOC106865944, LOC100844700, LOC100835287, LOC100824067, LOC100846874, LOC112270746, LOC100837083, LOC100840803, LOC100826162, LOC100828942, LOC100843982, LOC100827463, LOC104583495, LOC104582203, LOC100825927, LOC106866490, Bradi2g26344, LOC100844394, LOC100832784,
LOC100841244, LOC100822385, LOC100835193, LOC100836083, LOC100830802, LOC100837405, Bradi1g69193, LOC100821188, LOC100822537, LOC104585198, LOC100834144, LOC100839615, LOC100822239, LOC100821626, LOC100829119, LOC100840768, LOC100831675, LOC100827245, LOC100843739, LOC100838387, LOC100836119, LOC100842288, LOC100829412, Bradi4g21994, LOC106866458,
LOC100821318, LOC100832807, LOC100843483, LOC104585490, LOC100822091, LOC104584806, LOC100827497, LOC100839195, LOC100839932, LOC112270939, LOC100822070, LOC112268887, LOC100833756, LOC100830925, LOC104585144, LOC100823796, Bradi3g12480, LOC100846148, Bradi1g46084, LOC100845639, LOC100841645, LOC100835436, LOC100834470, LOC100831535, LOC104583285,
LOC100824601, LOC100828959, LOC100838650, LOC100843055, LOC100829000, LOC104585182, LOC100824490, LOC100824926, LOC100823278, LOC100823359, LOC100835831, LOC100826609, LOC100839640, LOC100844894, LOC112269813, LOC100834290, LOC104585086, LOC100838028, LOC100842079, LOC100842247, LOC100843041, LOC100846649, LOC100835387, LOC100843197, LOC100835793,
LOC100837533, LOC100836421, Bradi2g21473, LOC100822266, LOC100829110, LOC100835399, LOC100838938, LOC104584778, LOC100831723, LOC100840669, LOC100842816, Bradi3g17987, LOC100838310, LOC100834650, LOC100836170, LOC100838163, Bradi1g21115, LOC100827069, LOC100838634, LOC100842003, LOC100839763, LOC100832404, LOC100822796, LOC100840654, LOC100823943,
LOC100832133, LOC100846095, LOC100831334, LOC100825541, LOC100830076, Bradi4g25343, LOC100841172, LOC100834795, LOC100842747, LOC100844731, LOC100833323, LOC100824170, LOC100822220, LOC100826225, LOC100839058, LOC100824730, LOC100838294, LOC100844900, LOC100836066, LOC100838964, LOC104581853, LOC100839215, LOC104584323, LOC100833635, LOC100839199,
LOC100835080, LOC100834402, LOC100826004, LOC100838991, LOC100836586, LOC100827689, LOC100839719, LOC100842578, LOC100834193, LOC100833769, LOC100823855, LOC100837855, LOC100842640, LOC100842472, LOC100828160, LOC100832803, LOC100845582, LOC100836063, LOC100840761, LOC100841109, LOC100837983, LOC100844734, LOC100835933, LOC100828501, LOC100826411,
LOC100820974, LOC100827523, LOC100846159, Bradi3g28642, LOC100840621, LOC100845348, LOC100844967, LOC100835128, Bradi5g08888, LOC100838148, LOC100843821, LOC100825100, LOC104582673, LOC100825670, LOC100833066, LOC100837068, LOC104584351, LOC100823417, LOC100831100, LOC100838978, LOC100831889, LOC100840500, LOC100831051, LOC100824282, LOC100846738,
LOC100832474, LOC112268704, LOC100843421, LOC112268490, LOC100831863, LOC100828307, LOC100820986, LOC104581443, Bradi4g17441, LOC100824427, LOC100839756, LOC100822174, LOC100835424, LOC100841205, LOC100836023, LOC100835721, LOC100825882, LOC100826643, LOC100836328, LOC100823169, LOC100823190, LOC100841065, LOC100831857, LOC100824611, LOC100829867,
LOC100844028, LOC104582232, LOC100843824, LOC100824405, LOC100840431, LOC112270710, LOC100828100, LOC100840535, LOC100842110, LOC100837447, LOC100827454, LOC100826051, LOC112268530, LOC100836202, Bradi3g45718, LOC100837426, LOC100838675, LOC100835567, LOC112271683, LOC100826911, LOC100825045, LOC100842657, LOC100846325, LOC100822020, LOC100841983,
LOC104584776, LOC104582329, Bradi1g73236, LOC100843345, LOC100827022, LOC100822397, LOC100827764, LOC100821879, LOC100825142, LOC100822943, LOC100823823, LOC100833283, LOC104582262, LOC100823743, LOC100835711, SWN6, LOC100834136, LOC104582684, LOC100838603, LOC100837086, LOC100833785, LOC100840477, LOC100821489, LOC100845805, LOC104582141,
LOC104582366, LOC100825498, LOC100842251, LOC100832441, LOC100825352, LOC100832932, LOC100838672, LOC100828073, LOC100840732, LOC100834666, LOC100832385, LOC100822409, LOC100823699, LOC100833617, LOC100843805, LOC100836604, LOC100844272, LOC100836164, LOC100838941, LOC100842100, LOC100834996, LOC100822988, LOC100829345, LOC100842121, LOC100833261,
LOC100823584, LOC100825711, LOC100846523, LOC100833148, LOC100838550, LOC100837070, LOC100830591, LOC100844621, LOC104585088, LOC100826455, LOC100842018, LOC100827822, LOC100844066, LOC100843190, LOC104583238, LOC100846555, LOC100833132, LOC100827663, LOC100832704, LOC100836942, LOC100829024, LOC100836273, LOC100837244, LOC100822315, LOC100841119
